# Butanoate metabolism - Novosphingobium rhizosphaerae
KEGG pathway nrz00650
Organism: Novosphingobium rhizosphaerae (Prokaryotes > Bacteria > Alphaproteobacteria > Novosphingobium)
Genes are placed on KEGG's reference pathway by orthology. The organism may not use every step.
Only part of this genome's gene assignments is listed here.
Class: Metabolism > Carbohydrate metabolism

Reactions:
- Acetoacetate <=> Acetoacetyl-CoA. Succinyl-CoA + Acetoacetate <=> Succinate + Acetoacetyl-CoA (R00410, EC 2.8.3.5). Catalysed by 3-oxoacid CoA-transferase subunit B: R9J51_15820.
- Pyruvate => (S)-2-Acetolactate. (S)-2-Acetolactate + CO2 <=> 2 Pyruvate (R00226, EC 2.2.1.6). Catalysed by acetolactate synthase I/III small subunit: ilvN (R9J51_11280).
- Poly-beta-hydroxybutyrate <=> (R)-3-((R)-3-Hydroxybutanoyloxy)butanoate. Poly-beta-hydroxybutyrate + H2O <=> Poly[(R)-3-hydroxybutanoate]x + (R)-3-((R)-3-Hydroxybutanoyloxy)butanoate (R05118, EC 3.1.1.75). Catalysed by poly(3-hydroxybutyrate) depolymerase: phaZ (R9J51_01195).
